Methionine Metabolism in Eubacterium coprostanoligenes ATCC 51222
Subsystem of EMBL GEMs Eubacterium coprostanoligenes ATCC 51222, a genome-scale metabolic model of Eubacterium coprostanoligenes ATCC 51222. It holds 11 reactions and 8 genes.
The model file names no subsystems; reactions are grouped by the subsystem or pathway that their identifiers have in BiGG, VMH, KEGG or MetaCyc, so a group may be only a fragment of its pathway.

reaction | equation | compartment | EC | gene rule | PMID
HSERTA: Homoserine O trans acetylase | Acetyl-CoA + L-Homoserine <-> CoA + O Acetyl L homoserine | cytosol | 2.3.1.31 | WP_078768436.1 or WP_078768522.1 | -
AHSERL2: O acetylhomoserine  thiol  lyase | Hydrogen sulfide + O Acetyl L homoserine -> Acetate + H+ + L-Homocysteine | cytosol | 2.5.1.49 | WP_078767876.1 or WP_078768522.1 | -
HCYSMT: Homocysteine S-methyltransferase | S-Adenosyl-L-methionine + L-Homocysteine -> S-Adenosyl-L-homocysteine + H+ + L-Methionine | cytosol | 2.1.1.10 | - | -
AHCYSNS: S-adenosylhomocysteine nucleosidase | S-Adenosyl-L-homocysteine + H2O -> Adenine + S-Ribosyl-L-homocysteine | cytosol | 3.2.2.9 | WP_078768631.1 | -
RHCCE: S-ribosylhomocysteine cleavage enzyme | S-Ribosyl-L-homocysteine -> 4,5-dihydroxy-2,3-pentanedione + L-Homocysteine | cytosol | 4.4.1.21 | WP_078767626.1 | -
DHPTDCs2: 4,5-dihydroxy-2,3-pentanedione cyclization (spontaneous) | 4,5-dihydroxy-2,3-pentanedione -> (2R,4S)-2-methyl-2,4-dihydroxydihydrofuran-3-one | cytosol | - | none (spontaneous) | -
MTHTHFSs: (2R,4S)-2-methyl-2,3,3,4-tetrahydroxytetrahydrofuran synthesis (spontaneous) | H2O + (2R,4S)-2-methyl-2,4-dihydroxydihydrofuran-3-one -> (2R,4S)-2-methyl-2,3,3,4-tetrahydroxytetrahydrofuran | cytosol | - | none (spontaneous) | -
METS: Methionine synthase | 5-Methyltetrahydrofolate + L-Homocysteine -> H+ + L-Methionine + 5,6,7,8-Tetrahydrofolate | cytosol | 2.1.1.13 | WP_078768593.1 or WP_078768594.1 | -
METAT: Methionine adenosyltransferase | ATP + H2O + L-Methionine -> S-Adenosyl-L-methionine + Phosphate + Diphosphate | cytosol | 2.5.1.6 | WP_078768384.1 | -
HSST: Homoserine O-succinyltransferase | L-Homoserine + Succinyl-CoA -> CoA + O-Succinyl-L-homoserine | cytosol | 2.3.1.46 | WP_078768436.1 | -
SHSL2r: O-succinylhomoserine lyase (H2S) | Hydrogen sulfide + O-Succinyl-L-homoserine -> H+ + L-Homocysteine + Succinate | cytosol | 2.5.1.48 | WP_078768522.1 | -

Genes: WP_078768631.1, WP_078767876.1, WP_078768522.1, WP_078768436.1, WP_078768384.1, WP_078768593.1, WP_078768594.1, WP_078767626.1